# Phenazine biosynthesis - Pandoraea sputorum
KEGG pathway pspu00405
Organism: Pandoraea sputorum (Prokaryotes > Bacteria > Betaproteobacteria > Pandoraea)
Derived from the reference map by orthology, which does not show that the pathway is active here.
Only part of this genome's gene assignments is listed here.
Class: Metabolism > Biosynthesis of other secondary metabolites

Reactions:
- 5-Methylphenazine-1-carboxylate => Pyocyanine. 5-Methylphenazine-1-carboxylate + NADH + Oxygen <=> Pyocyanine + NAD+ + CO2 + H2O (R11346, EC 1.14.13.218). Catalysed by 5-methylphenazine-1-carboxylate 1-monooxygenase: NA29_23010.
- Chorismate => Anthranilate. Chorismate + L-Glutamine <=> Anthranilate + Pyruvate + L-Glutamate (R00986, EC 4.1.3.27). Catalysed by anthranilate synthase component I: NA29_01540; anthranilate synthase component II: NA29_01590.
- Phenazine-1-carboxylate => 1-Hydroxyphenazine. Phenazine-1-carboxylate + NADH + Oxygen + H+ <=> 1-Hydroxyphenazine + NAD+ + CO2 + H2O (R11578, EC 1.14.13.218). Catalysed by 5-methylphenazine-1-carboxylate 1-monooxygenase: NA29_23010.
